Organism: Sorghum bicolor
Source: MapMan bin assignment (PLAZA 5.0)

Genes assigned to this bin (1):
- LOC8060007 (PHD finger protein MALE MEIOCYTE DEATH 1)

MapMan bin: Cell cycle organisation > mitosis and meiosis > meiotic recombination > meiotic initiation > transcription factor (MMD1/DUET)
Identifier: 13.3.5.1.3
Parent bin: Cell cycle organisation > mitosis and meiosis > meiotic recombination > meiotic initiation
